EMBL GEMs Acinetobacter populi PBJ7, a genome-scale metabolic model of Acinetobacter populi PBJ7: subsystems with one or two reactions
The model file names no subsystems; reactions are grouped by the subsystem or pathway that their identifiers have in BiGG, VMH, KEGG or MetaCyc, so a group may be only a fragment of its pathway.

Benzoate degradation
- CoA + 3-Oxoadipyl-CoA => Acetyl-CoA + Succinyl-CoA in the cytosol. 3-oxoadipyl-CoA thiolase (EC 2.3.1.174), encoded by WP_087621208.1 or WP_087621542.1.

Urea cycle and metabolism of amino groups
- 4-Aminobutanal + H2O + NADP+ => 4-Aminobutanoate + 2 H+ + NADPH in the cytosol. 4-Aminobutyraldehyde:NAD+ oxidoreductase (EC 1.2.1.3), encoded by WP_087618761.1.

Aminosugars metabolism
- N-Acetyl-D-glucosamine 6-phosphate <=> N-Acetyl-D-glucosamine 1-phosphate in the cytosol. Phosphoacetylglucosamine mutase (EC 5.4.2.3), no gene assigned.

Transport of unknown mechanism
- Acetamide [extracellular space] <=> Acetamide [cytosol]. Acetamide transport, extracellular, no gene assigned.

IMP Biosynthesis
- 5-amino-1-(5-phospho-D-ribosyl)imidazole + CO2 <=> 5-amino-1-(5-phospho-D-ribosyl)imidazole-4-carboxylate + H+ in the cytosol. Phosphoribosylaminoimidazole carboxylase (EC 4.1.1.21), encoded by WP_087621342.1 and WP_087621343.1.

TCA cycle
- NAD+ + Dihydrolipoamide => H+ + NADH + Lipoamide in the cytosol. Pyruvate dehydrogenase (dihydrolipoamide dehydrogenase) reversible (EC 1.8.1.4), encoded by WP_087620147.1 or WP_087621551.1 or WP_087621846.1.
- 2-Oxoglutarate + H+ + Lipoamide <=> CO2 + S Succinyldihydrolipoamide in the cytosol. Oxoglutarate dehydrogenase (lipoamide) (EC 1.2.4.2), encoded by WP_087621553.1.

Glycerolipid metabolism
- D-Glyceraldehyde + H+ + NADPH => Glycerol + NADP+ in the cytosol. Alcohol dehydrogenase  glycerol  NADP (EC 1.1.1.72), encoded by WP_087620068.1.
- D-Glyceraldehyde + H2O + NAD+ => (R)-Glycerate + 2 H+ + NADH in the cytosol. D-Glyceraldehyde dehydrogenase (EC 1.2.1.3), encoded by WP_087618761.1 or WP_087621397.1.

Redox Metabolism
- Formaldehyde + H2O + NAD+ => Formate + 2 H+ + NADH in the cytosol. Aldehyde dehydrogenase  formaldehyde  NAD (EC 1.2.1.46), encoded by WP_087621397.1 or WP_087621865.1.

Other Amino Acid Metabolism
- H2O + Acetamide => Acetate + Ammonium in the cytosol. Amidase (EC 3.5.1.4), encoded by WP_087619308.1.
- Choline + NAD+ => Betaine aldehyde + H+ + NADH in the cytosol. Choline dehydrogenase (EC 1.1.1.1), encoded by WP_087619324.1 or WP_087621947.1.

Alanine, aspartate and glutamate metabolism
- L-Aspartate + H+ => L-Alanine + CO2 in the cytosol. Aspartate 4-decarboxylase (EC 4.1.1.12), encoded by WP_087619005.1.

Glycine, serine and threonine metabolism
- Betaine aldehyde + H2O + NAD+ => Glycine betaine + 2 H+ + NADH in the cytosol. Betaine-aldehyde dehydrogenase (EC 1.2.1.8), encoded by WP_087619323.1 or WP_087621397.1 or WP_087621415.1.
- L-Serine => H+ + Pyruvate + Ammonia in the cytosol. SER AL (EC 4.3.1.19), encoded by WP_087621593.1.

Alternate Carbon and Nitrogen source, Amines and Polyamines Metabolism
- Betaine aldehyde + H2O + NADP+ => Glycine betaine + 2 H+ + NADPH in the cytosol. Betaine-aldehyde dehydrogenase (EC 1.2.1.8), encoded by WP_087619323.1 or WP_087621415.1.
- H2O + Choline sulfate => Choline + H+ + Sulfate in the cytosol. CHOLINE-SULFATASE-RXN (EC 3.1.6.6), encoded by WP_087619579.1.

Other function
- Choline + FAD => Betaine aldehyde + FADH2 in the cytosol. Choline dehydrogenase  FAD dependent (EC 1.1.99.1), encoded by WP_087621546.1.

Transport, ABC system
- ATP [cytosol] + H2O [cytosol] + Choline sulfate [periplasm] => ADP [cytosol] + H+ [cytosol] + Phosphate [cytosol] + Choline sulfate [cytosol]. Choline sulfate ABC transporter, no gene assigned.

Purine metabolism
- ATP + Deoxyadenosine => ADP + DAMP + H+ in the cytosol. Deoxyadenosine kinase (EC 2.7.1.76), no gene assigned.
- ATP + Deoxyguanosine => ADP + DGMP + H+ in the cytosol. Deoxyguanosine kinase (EC 2.7.1.113, 2.7.1.145, 2.7.1.74), no gene assigned.

Riboflavin metabolism
- GTP + 3 H2O => Formate + 2 H+ + Diphosphate + 2 5 Diamino 6 hydroxy 4 5 phosphoribosylamino pyrimidine in the cytosol. GTP cyclohydrolase II, encoded by WP_087619699.1 or WP_087621823.1.
- H+ + H2O + 2 5 Diamino 6 hydroxy 4 5 phosphoribosylamino pyrimidine => 5-Amino-6-(5'-phosphoribosylamino)uracil + Ammonium in the cytosol. Diaminohydroxyphosphoribosylaminopyrimidine deaminase, encoded by WP_087621055.1.

Valine, leucine and isoleucine degradation
- H2O + 2-Methylprop-2-enoyl-CoA => (S)-3-Hydroxyisobutyryl-CoA in the cytosol. 3-hydroxyacyl-CoA dehydratase (3-hydroxyisobutyryl-CoA) (mitochondria) (EC 4.2.1.17), no gene assigned.

Energy Metabolism
- 2 Fe3+ [extracellular space] + Ubiquinol [cytosol] => 2 Fe2+ [extracellular space] + 2 H+ [extracellular space] + Ubiquinone [cytosol]. Quinon:iron(III) oxidoreductase, no gene assigned.

Membrane bioenergetics
- FMN + H+ + NADPH => NADP+ + Flavin mononucleotide reduced in the cytosol. FMN reductase  NADPH dependent, encoded by WP_087621000.1.

Galactose metabolism
- H2O + Tryptophanyl-beta-D-glucuronide => D-Glucuronate + H+ + L-Tryptophan in the cytosol. Beta-glucuronidase (tryptophanyl), no gene assigned.
- L-Tryptophan + UDP-D-glucuronate <=> UDP + Tryptophanyl-beta-D-glucuronide in the cytosol. Glucuronosyltransferase (tryptophanyl), no gene assigned.

Glyoxylate and dicarboxylate metabolism
- Glyoxylate + H2O + NAD+ => 2 H+ + NADH + Oxalate in the cytosol. Glyoxylate oxidase, encoded by WP_087618761.1 or WP_087621397.1.

Calvin cycle/Pentose phosphate pathway
- (R)-S-Lactoylglutathione <=> Reduced glutathione + Methylglyoxal in the cytosol. Glyoxalase I; Ni-dependent (EC 4.4.1.5), encoded by WP_087618718.1.

Glutathione metabolism
- 2 Reduced glutathione + Hydrogen peroxide => Oxidized glutathione + 2 H2O in the cytosol. Glutathione peridoxase (EC 1.11.1.9), encoded by WP_087619576.1 or WP_087620799.1.
- Reduced glutathione + H2O => Cys-Gly + L-Glutamate in the cytosol. Glutathione hydralase (periplasmic) (EC 3.4.19, 3.4.19.13), no gene assigned.

Tyrosine metabolism
- 2-Hydroxyhepta-2-4-dienedioate <=> 2-Oxohept-3-ene-1,7-dioate in the cytosol. 2-hydroxyhepta-2,4-diene-1,7-dioate isomerase, encoded by WP_087620875.1.

Terpenoid backbone biosynthesis
- Hydroxymethylglutaryl CoA => Acetoacetate + Acetyl-CoA in the cytosol. Hydroxymethylglutaryl-CoA lyase (EC 4.1.3.4), encoded by WP_087619271.1 or WP_087619608.1.

Amino acids and related molecules
- L-Glutamate + 3-(Imidazol-4-yl)-2-oxopropyl phosphate => 2-Oxoglutarate + H+ + L-Histidinol phosphate in the cytosol. Histidinol phosphate transaminase (EC 2.6.1.9), encoded by WP_087620675.1.
- H2O + S-Ribosyl-L-homocysteine => L-Homocysteine + D-Ribose in the cytosol. 5 deoxyribos 5 ylhomocysteinase (EC 4.4.1.21), no gene assigned.

Central Metabolism
- Myo-Inositol + NAD+ => H+ + NADH + 2-Inosose in the cytosol. Inositol 2-dehydrogenase (EC 1.1.1.18), encoded by WP_087620818.1.
- Acetoacetate + Succinyl-CoA => Acetoacetyl-CoA + Succinate in the cytosol. 3-oxoacid CoA-transferase (Succinyl-CoA: acetoacetate) (EC 2.8.3.5), encoded by WP_087621720.1 or (WP_087619610.1 and WP_087621721.1) or (WP_087620479.1 and WP_087621721.1) or (WP_087621720.1 and WP_087621721.1).

Channel-type facilitator
- Potassium [cytosol] + H+ [extracellular space] => H+ [cytosol] + Potassium [extracellular space]. Potassium transport out via proton antiport, encoded by WP_087621074.1 or WP_087621075.1 or WP_087621076.1 or WP_087621079.1.

Starch and sucrose metabolism
- H2O + Maltose 6'-phosphate => D-Glucose 6-phosphate + D-Glucose in the cytosol. Maltose 6  phosphate glucosidase (EC 3.2.1.122), no gene assigned.
- Maltose + Phosphate => D-Glucose + Beta D Glucose 1 phosphate in the cytosol. Maltose phosphorylase (EC 2.4.1.8), no gene assigned.

Polyprenyl Metabolism
- 2-C-methyl-D-erythritol 2,4-cyclodiphosphate + H+ => 1-hydroxy-2-methyl-2-(E)-butenyl 4-diphosphate + H2O in the cytosol. 2C-methyl-D-erythritol 2,4 cyclodiphosphate dehydratase, encoded by WP_087619421.1.

Propanoate metabolism
- CoA + NAD+ + (S)-Methylmalonate semialdehyde => CO2 + NADH + Propanoyl-CoA in the cytosol. (S)-Methylmalonate semialdehyde:NAD+ oxidoreductase (CoA-propanoylating) (EC 1.2.1.27), encoded by WP_087621946.1.

Other
- H+ + Ammonia <=> Ammonium in the cytosol. Ammomnium proton dissociation, spontaneous (no gene).

Biomass and maintenance functions
- ATP + H2O => ADP + H+ + Phosphate in the cytosol. Nucleoside-triphosphatase (ATP) (EC 3.6.4.9), encoded by WP_087618800.1 or WP_087619143.1 or WP_087620320.1.
- ATP + H2O => ADP + H+ + Phosphate in the cytosol. ATP maintenance requirement (EC 3.6.1.15, 3.6.1.3, 3.6.1.5), spontaneous (no gene).

Nitrite metabolism
- Nitrate + Reduced thioredoxin => H2O + Nitrite + Oxidized thioredoxin in the cytosol. NTRARz, encoded by WP_087620171.1.

Amino Acid Metabolism
- N2-Acetyl-L-ornithine + L-Glutamate <=> N-Acetyl-L-glutamate + Ornithine in the cytosol. Ornithine transacetylase (EC 2.3.1.35), encoded by WP_087619214.1 or WP_087619795.1.
- L-Homoserine + O-Phospho-L-serine => O-Phospho-L-homoserine + L-Serine in the cytosol. Phosphoserine:homoserine phosphotransferase, encoded by WP_087621667.1.

Gluconeogenesis
- H+ + Pyruvate + Lipoamide => CO2 + S-Acetyldihydrolipoamide in the cytosol. Pyruvate dehydrogenase (lipoamide) (EC 1.2.4.1), encoded by WP_087620147.1 or WP_087620362.1.
- CoA + S-Acetyldihydrolipoamide <=> Acetyl-CoA + Dihydrolipoamide in the cytosol. Pyruvate dehydrogenase (dihydrolipoamide) reversible (EC 2.3.1.12), encoded by WP_087620361.1.

Respiration
- ATP + Diphosphate => ADP + Inorganic triphosphate in the cytosol. Polyphosphate kinase, encoded by WP_087619887.1 or WP_087620802.1.
- ATP + Phosphate => ADP + Diphosphate in the cytosol. Polyphosphate kinase, encoded by WP_087619887.1.

Vitamin B6 metabolism
- O2 + Pyridoxine => Hydrogen peroxide + Pyridoxal in the cytosol. Pyridoxine oxidase (EC 1.4.3.5), encoded by WP_087620356.1.

Pyridoxine Metabolism
- 2 Hydrogen peroxide + Pyridoxamine => 2 H2O + Ammonium + 0.5 O2 + Pyridoxal in the cytosol. Pyridoxal oxidase (EC 1.4.3.5), encoded by WP_087620356.1.

Glycogen and sucrose metabolism
- D-Fructose 6-phosphate + UDPglucose => H+ + Sucrose 6-phosphate + UDP in the cytosol. Sucrose phosphate synthase (EC 2.4.1.14), encoded by WP_087621041.1.

Oxidoreduction of electron transfer metabolites
- H+ + NADPH + Succinyl-CoA <=> CoA + NADP+ + Succinic semialdehyde in the cytosol. Succinyl-coA reductase (NADPH) (EC 1.2.1.76), encoded by WP_087619972.1.

Cofactor and Prosthetic Group Metabolism
- Hydrogen peroxide + Reduced thioredoxin => 2 H2O + Oxidized thioredoxin in the cytosol. Hydrogen peroxide reductase (thioredoxin) (EC 1.11.1.16), encoded by WP_087619576.1 or (WP_087618794.1 and WP_087618989.1) or (WP_087618794.1 and WP_087621842.1).

Thiamine metabolism
- H2O + Thiamin => 4-Amino-5-hydroxymethyl-2-methylpyrimidine + 4-Methyl-5-(2-hydroxyethyl)-thiazole + H+ in the cytosol. Thiaminase (EC 3.5.99.2), encoded by WP_087619711.1.

Tryptophan metabolism
- 2-Oxoglutarate + L-Tryptophan <=> L-Glutamate + Indolepyruvate in the cytosol. Tryptophan transaminase (EC 2.6.1.27), encoded by WP_087619110.1 or WP_087619922.1 or WP_087620497.1 or WP_087621328.1 or WP_087621446.1.

UREA CYCLE
- 2 H+ + H2O + Urea => CO2 + 2 Ammonium in the cytosol. Urease (EC 3.5.1.5), encoded by WP_087620117.1 and WP_087620118.1 and WP_087620428.1.

Aromatic Compounds Degradation, Toluene Pathway
- H+ + NADH + O2 + Toluene => H2O + NAD+ + Benzyl alcohol in the cytosol. Toluene monooxygenase  pWW0 (EC 1.14.13, 1.14.13.), encoded by WP_087619928.1 and WP_087621217.1.